A KEGG organism pathway
Organism: Bradyrhizobium huanghuaihaiense CB3035
Genes are placed on KEGG's reference pathway by orthology. The organism may not use every step.
Only part of this genome's gene assignments is listed here.

[Reactions]
* Phosphoenolpyruvate <=> 3-Phosphonopyruvate (R00661, EC 5.4.2.9). Catalysed by phosphoenolpyruvate phosphomutase: aepX (N2603_38090).
* Methylphosphonate => alpha-D-Ribose 1-methylphosphonate 5-triphosphate. ATP + Methylphosphonate <=> alpha-D-Ribose 1-methylphosphonate 5-triphosphate + Adenine (R10185, EC 2.7.8.37). Catalysed by alpha-D-ribose 1-methylphosphonate 5-triphosphate synthase subunit PhnL: phnL (N2603_41670); alpha-D-ribose 1-methylphosphonate 5-triphosphate synthase subunit PhnH: phnH (N2603_41690); alpha-D-ribose 1-methylphosphonate 5-triphosphate synthase subunit PhnG: phnG (N2603_41695).

Name of this pathway: Phosphonate and phosphinate metabolism - Bradyrhizobium huanghuaihaiense CB3035
KEGG pathway bhua00440
Class: Metabolism > Metabolism of other amino acids
